(R)-pantothenate biosynthesis in Blastomyces silverae

Class: Cofactor biosynthesis. Proteins placed by automatic annotation (unreviewed entries).

Sub-pathway: (R)-pantoate from 3-methyl-2-oxobutanoate
Step 1 of 2: 3-methyl-2-oxobutanoate hydroxymethyltransferase (EC 2.1.2.11). Genes: EMPG_11026 (A0A0H1B3B6)
  (6R)-5,10-methylene-5,6,7,8-tetrahydrofolate + 3-methyl-2-oxobutanoate + H2O = 2-dehydropantoate + (6S)-5,6,7,8-tetrahydrofolate [RHEA:11824]

Sub-pathway: (R)-pantothenate from (R)-pantoate and beta-alanine
Step 1 of 1: pantoate--beta-alanine ligase (AMP-forming) (EC 6.3.2.1). Genes: EMPG_13284 (A0A0H1BJ31)
  (R)-pantoate + beta-alanine + ATP = (R)-pantothenate + AMP + diphosphate + H(+) [RHEA:10912]
